Organism: Rattus norvegicus (translated from human by orthology)

Regulation collected from pathway and interaction resources:
1. Myc (Myc proto-oncogene protein) activates [this gene product] [SPIKE; PMID 17093053]
2. Foxp3 regulates transcription of [this gene product] [HTRIdb; PMID 20554955]

Target: Tmem167a
Identifier: D3ZKR8